Valine, leucine, and isoleucine metabolism in Micrococcus luteus ERR2221282
Subsystem of AGORA2 Micrococcus luteus ERR2221282, a genome-scale metabolic model of Micrococcus luteus ERR2221282, version 2.01. It holds 40 reactions and 37 genes.
Reactions are grouped by the subsystem they have in other AGORA2 strains.

1. (R)-2,3-Dihydroxy-3-methylpentanoate:NADP+ oxidoreductase (23DHMPO), EC 1.1.1.86
   (R)-2,3-Dihydroxy-3-methylpentanoate + NADP+ <-> (R)-3-Hydroxy-3-methyl-2-oxopentanoate + H+ + NADPH  (cytoplasm)
   Genes: ERR2221282.contigs.RAST.CDS.1056

2. (S)-2-Aceto-2-hydroxybutanoate isomerase (2AHBUTI), EC 1.1.1.86, 5.4.99.3
   (S)-2-Aceto-2-hydroxybutanoate <-> (R)-3-Hydroxy-3-methyl-2-oxopentanoate  (cytoplasm)
   Genes: ERR2221282.contigs.RAST.CDS.1056

3. (S)-2-methylbutanoyl-CoA:enzyme N6-(dihydrolipoyl)lysine S-(2-methylbutanoyl)transferase (2MEBCOADH), EC 2.3.1.168
   2-methylbutanoyl-CoA(4-) + dihydrolipoamide <-> S-(2-Methylbutanoyl)-dihydrolipoamide + CoA  (cytoplasm)
   Genes: ERR2221282.contigs.RAST.CDS.502 or ERR2221282.contigs.RAST.CDS.1942 or ERR2221282.contigs.RAST.CDS.1684

4. 3-methylbutanoyl-CoA:enzyme N6-(dihydrolipoyl)lysine (3MEBCOADH), EC 2.3.1.168
   dihydrolipoamide + Isovaleryl-CoA <-> S-(2-Methylbutanoyl)-dihydrolipoamide + CoA  (cytoplasm)
   Genes: ERR2221282.contigs.RAST.CDS.502 or ERR2221282.contigs.RAST.CDS.1942 or ERR2221282.contigs.RAST.CDS.1684

5. LPAMMBT2, EC 1.2.4.4
   2-Methyl-1-hydroxybutyl-TPP + lipoamide <-> S-(2-Methylbutanoyl)-dihydrolipoamide + Thiamine diphosphate  (cytoplasm)
   Genes: ERR2221282.contigs.RAST.CDS.1683 and ERR2221282.contigs.RAST.CDS.1682

6. Branched-chain alpha-keto acid dehydrogenase, E1 component, beta subunit (EC 1.2.4.4) (3MOBDC2)
   3-methyl-2-oxobutanoate + H+ + Thiamine diphosphate -> 2-Methyl-1-hydroxypropyl-TPP + CO2  (cytoplasm)
   Genes: ERR2221282.contigs.RAST.CDS.1683 and ERR2221282.contigs.RAST.CDS.1682

7. LPAMMPT, EC 1.2.4.4
   2-Methyl-1-hydroxypropyl-TPP + lipoamide <-> S-(2-Methylpropanoyl)-dihydrolipoamide + Thiamine diphosphate  (cytoplasm)
   Genes: ERR2221282.contigs.RAST.CDS.1682 and ERR2221282.contigs.RAST.CDS.1683

8. 2-methylpropanoyl-coa[c]:enzyme N6-(dihydrolipoyl)lysine (DHLCOALT), EC 2.3.1.168
   dihydrolipoamide + isobutyryl-CoA(4-) <-> S-(2-Methylpropanoyl)-dihydrolipoamide + CoA  (cytoplasm)
   Genes: ERR2221282.contigs.RAST.CDS.1684 or ERR2221282.contigs.RAST.CDS.502 or ERR2221282.contigs.RAST.CDS.1942

9. 3 methyl 2 oxopentanoate decarboxylase (3MOPDC2), EC 1.2.4.4
   3-methyl-2-oxopentanoate + H+ + Thiamine diphosphate -> 2-Methyl-1-hydroxybutyl-TPP + CO2  (cytoplasm)
   Genes: ERR2221282.contigs.RAST.CDS.1683 and ERR2221282.contigs.RAST.CDS.1682

10. 4-methyl-2-oxopentanoate decarboxylase (4MOPDC2), EC 1.2.4.4
   4-methyl-2-oxopentanoate + H+ + Thiamine diphosphate -> 3-Methyl-1-hydroxybutyl-TPP + CO2  (cytoplasm)
   Genes: ERR2221282.contigs.RAST.CDS.1682 and ERR2221282.contigs.RAST.CDS.1683

11. LPAMMBT, EC 1.2.4.4
   3-Methyl-1-hydroxybutyl-TPP + lipoamide <-> S-(3-Methylbutanoyl)-dihydrolipoamide + Thiamine diphosphate  (cytoplasm)
   Genes: ERR2221282.contigs.RAST.CDS.1683 and ERR2221282.contigs.RAST.CDS.1682

12. (S)-2-Aceto-2-hydroxybutanoate pyruvate-lyase (carboxylating) (ACHBPL), EC 2.2.1.6
   2-Oxobutanoate + Hydroxy ethyl Thiamin diphosphate <-> (S)-2-Aceto-2-hydroxybutanoate + Thiamine diphosphate  (cytoplasm)
   Genes: ERR2221282.contigs.RAST.CDS.1058 and ERR2221282.contigs.RAST.CDS.1057

13. pyruvatethiamin diphosphate acetaldehydetransferase (ACLS_a), EC 2.2.1.6
   H+ + Pyruvate + Thiamine diphosphate -> CO2 + Hydroxy ethyl Thiamin diphosphate  (cytoplasm)
   Genes: (ERR2221282.contigs.RAST.CDS.1058 and ERR2221282.contigs.RAST.CDS.1057) or ERR2221282.contigs.RAST.CDS.979 or (ERR2221282.contigs.RAST.CDS.503 and ERR2221282.contigs.RAST.CDS.504)

14. 2-Acetolactate pyruvate-lyase (carboxylating) (ACLS_b), EC 2.2.1.6
   (S)-2-Acetolactate + Thiamine diphosphate <-> Hydroxy ethyl Thiamin diphosphate + Pyruvate  (cytoplasm)
   Genes: ERR2221282.contigs.RAST.CDS.1057 and ERR2221282.contigs.RAST.CDS.1058

15. Lipoamide synthase (LPAMS), EC 1.2.4.1
   S-Acetyldihydrolipoamide + Thiamine diphosphate -> Hydroxy ethyl Thiamin diphosphate + lipoamide  (cytoplasm)
   Genes: ERR2221282.contigs.RAST.CDS.979 or (ERR2221282.contigs.RAST.CDS.504 and ERR2221282.contigs.RAST.CDS.503)

16. (S)-2-methylbutanoyl-coa[c]:acceptor 2,3-oxidoreductase (2MECOAOX), EC 1.3.8.1, 1.3.8.7, 1.3.99.12
   2-methylbutanoyl-CoA(4-) + FAD <-> 2-methylcrotonoyl-CoA(4-) + FADH2  (cytoplasm)
   Genes: ERR2221282.contigs.RAST.CDS.2329

17. 3-hydroxyisobutyryl-CoA hydrolase (3HBCOAHL), EC 3.1.2.4
   (S)-3-Hydroxyisobutyryl-CoA + H2O -> 3-hydroxy-2-methylpropanoate + CoA + H+  (cytoplasm)
   Genes: ERR2221282.contigs.RAST.CDS.2330

18. 3 hydroxyisobutyrate dehydrogenase (HIBD), EC 1.1.1.31
   3-hydroxy-2-methylpropanoate + NAD+ -> 2-methyl-3-oxopropanoate + H+ + NADH  (cytoplasm)
   Genes: ERR2221282.contigs.RAST.CDS.2332 or ERR2221282.contigs.RAST.CDS.1906 or ERR2221282.contigs.RAST.CDS.617 or ERR2221282.contigs.RAST.CDS.201 or ERR2221282.contigs.RAST.CDS.1672

19. methylmalonate-semialdehyde dehydrogenase (MMSAD1), EC 1.2.1.27
   2-methyl-3-oxopropanoate + CoA + NAD+ -> CO2 + NADH + Propanoyl-CoA  (cytoplasm)
   Genes: ERR2221282.contigs.RAST.CDS.2333

20. (S)-2-methylbutanoyl-CoA:oxygen 2,3-oxidoreductase (ACOAD20), EC 1.3.8.1
   2 2-methylbutanoyl-CoA(4-) + O2 -> 2 2-methylcrotonoyl-CoA(4-) + 2 H2O  (cytoplasm)
   Genes: ERR2221282.contigs.RAST.CDS.1669

21. 3-Methylbutanoyl-CoA:(acceptor) 2,3-oxidoreductase (ACOAD8), EC 1.3.8.4
   FAD + Isovaleryl-CoA <-> 3-methylbut-2-enoyl-CoA(4-) + FADH2  (cytoplasm)
   Genes: ERR2221282.contigs.RAST.CDS.497

22. Methylcrotonyl-CoA carboxylase (MCCCr), EC 6.4.1.4
   3-methylbut-2-enoyl-CoA(4-) + ATP + Bicarbonate <-> trans-3-methylglutaconyl-CoA(5-) + ADP + H+ + phosphate  (cytoplasm)
   Genes: unknown gene and ERR2221282.contigs.RAST.CDS.499

23. acyl-CoA dehydrogenase (Isobutiryl-CoA) (ACOADH2), EC 1.3.8.1
   2 isobutyryl-CoA(4-) + O2 -> 2 2-Methylprop-2-enoyl-CoA + 2 H2O  (cytoplasm)
   Genes: ERR2221282.contigs.RAST.CDS.1669

24. 2-Methylpropanoyl-coa[c]:(acceptor) 2,3-oxidoreductase (IBCOAMPO), EC 1.3.8.1, 1.3.8.7, 1.3.99.12
   FAD + isobutyryl-CoA(4-) <-> 2-Methylprop-2-enoyl-CoA + FADH2  (cytoplasm)
   Genes: ERR2221282.contigs.RAST.CDS.2329

25. dihydroxy-acid dehydratase (2,3-dihydroxy-3-methylbutanoate) (DHAD1), EC 4.2.1.9
   (R)-2,3-Dihydroxy-3-methylbutanoate -> 3-methyl-2-oxobutanoate + H2O  (cytoplasm)
   Genes: ERR2221282.contigs.RAST.CDS.1061

26. 3-methyl-2-oxobutanoate synthase (3MOBS), EC 2.3.3.13, 4.1.3.12
   3-Carboxy-3-hydroxy-4-methylpentanoate + CoA + H+ <-> 3-methyl-2-oxobutanoate + Acetyl-CoA + H2O  (cytoplasm)
   Genes: ERR2221282.contigs.RAST.CDS.1836

27. Valine Transaminase (VALTA), EC 2.6.1.42, 2.6.1.6
   2-Oxoglutarate + L-valine <-> 3-methyl-2-oxobutanoate + L-glutamate  (cytoplasm)
   Genes: ERR2221282.contigs.RAST.CDS.1050

28. Isoleucine Transaminase (ILETA), EC 2.6.1.42
   2-Oxoglutarate + L-isoleucine <-> 3-methyl-2-oxopentanoate + L-glutamate  (cytoplasm)
   Genes: ERR2221282.contigs.RAST.CDS.1050

29. Leucine Transaminase (LEUTA), EC 2.6.1.42, 2.6.1.6, 2.6.1.67
   2-Oxoglutarate + L-leucine <-> 4-methyl-2-oxopentanoate + L-glutamate  (cytoplasm)
   Genes: ERR2221282.contigs.RAST.CDS.1050

30. Dihydroxy-acid dehydratase (2,3-dihydroxy-3-methylpentanoate) (DHAD2), EC 4.2.1.9
   (R)-2,3-Dihydroxy-3-methylpentanoate -> 3-methyl-2-oxopentanoate + H2O  (cytoplasm)
   Genes: ERR2221282.contigs.RAST.CDS.1061

31. 3-isopropylmalate dehydrogenase (EC 1.1.1.85) (IPMDr)
   3-Carboxy-2-hydroxy-4-methylpentanoate + NAD+ <-> 3-Carboxy-4-methyl-2-oxopentanoate + H+ + NADH  (cytoplasm)
   Genes: ERR2221282.contigs.RAST.CDS.1051

32. 2-Oxo-4-methyl-3-carboxypentanoate decarboxylation (OMCDC), EC 1.1.1.85
   3-Carboxy-4-methyl-2-oxopentanoate + H+ -> 4-methyl-2-oxopentanoate + CO2  (cytoplasm)

33. 3-isopropylmalate dehydratase (IPPMIa), EC 4.2.1.33
   3-Carboxy-2-hydroxy-4-methylpentanoate <-> 2-Isopropylmaleate + H2O  (cytoplasm)
   Genes: ERR2221282.contigs.RAST.CDS.1038 or ERR2221282.contigs.RAST.CDS.1039 or (ERR2221282.contigs.RAST.CDS.1039 and ERR2221282.contigs.RAST.CDS.1038)

34. 2-isopropylmalate hydratase (IPPMIb), EC 4.2.1.33
   2-Isopropylmaleate + H2O <-> 3-Carboxy-3-hydroxy-4-methylpentanoate  (cytoplasm)
   Genes: ERR2221282.contigs.RAST.CDS.1038 or ERR2221282.contigs.RAST.CDS.1039 or (ERR2221282.contigs.RAST.CDS.1038 and ERR2221282.contigs.RAST.CDS.1039)

35. ketol-acid reductoisomerase (2,3-dihydroxy-3-methylbutanoate) (KARA1), EC 1.1.1.86
   (R)-2,3-Dihydroxy-3-methylbutanoate + NADP+ <-> (S)-2-Acetolactate + H+ + NADPH  (cytoplasm)
   Genes: ERR2221282.contigs.RAST.CDS.1056

36. (S)-2-Acetolactate isomerase (ALACI), EC 5.4.99.3, 1.1.1.86
   (S)-2-Acetolactate <-> 2-Oxo-3-hydroxyisovalerate  (cytoplasm)
   Genes: ERR2221282.contigs.RAST.CDS.1056

37. ketol-acid reductoisomerase (2,3-dihydroxy-3-methylbutanoate) (KARA3), EC 1.1.1.86
   (R)-2,3-Dihydroxy-3-methylbutanoate + NADP+ <-> 2-Oxo-3-hydroxyisovalerate + H+ + NADPH  (cytoplasm)
   Genes: ERR2221282.contigs.RAST.CDS.1056

38. 2-Methylacetyl-CoA thiolase (MACCOAT), EC 2.3.1.16
   2-methylacetoacetyl-CoA(4-) + CoA -> Acetyl-CoA + Propanoyl-CoA  (cytoplasm)
   Genes: ERR2221282.contigs.RAST.CDS.1673 or ERR2221282.contigs.RAST.CDS.200 or ERR2221282.contigs.RAST.CDS.1785 or ERR2221282.contigs.RAST.CDS.1519 or ERR2221282.contigs.RAST.CDS.1145 or ERR2221282.contigs.RAST.CDS.584 or ERR2221282.contigs.RAST.CDS.607

39. methylmalonate-semialdehyde dehydrogenase (malonic semialdehyde) (MMSAD3), EC 1.2.1.27
   CoA + 3-oxopropanoate + NAD+ -> Acetyl-CoA + CO2 + NADH  (cytoplasm)
   Genes: ERR2221282.contigs.RAST.CDS.2333

40. 3-oxoacid CoA-transferase (Succinyl-CoA: acetoacetate) (OCOAT1), EC 2.8.3.5
   Acetoacetate + Succinyl-CoA -> Acetoacetyl-CoA + Succinate  (cytoplasm)
   Genes: ERR2221282.contigs.RAST.CDS.1143 or ERR2221282.contigs.RAST.CDS.1144

Genes: ERR2221282.contigs.RAST.CDS.1056, ERR2221282.contigs.RAST.CDS.502, ERR2221282.contigs.RAST.CDS.1942, ERR2221282.contigs.RAST.CDS.1684, ERR2221282.contigs.RAST.CDS.2329, ERR2221282.contigs.RAST.CDS.2330, ERR2221282.contigs.RAST.CDS.1683, ERR2221282.contigs.RAST.CDS.1682, ERR2221282.contigs.RAST.CDS.1836, ERR2221282.contigs.RAST.CDS.1058, ERR2221282.contigs.RAST.CDS.1057, ERR2221282.contigs.RAST.CDS.979, ERR2221282.contigs.RAST.CDS.503, ERR2221282.contigs.RAST.CDS.504, ERR2221282.contigs.RAST.CDS.1669, ERR2221282.contigs.RAST.CDS.497, ERR2221282.contigs.RAST.CDS.1061, ERR2221282.contigs.RAST.CDS.2332, ERR2221282.contigs.RAST.CDS.1906, ERR2221282.contigs.RAST.CDS.617, ERR2221282.contigs.RAST.CDS.201, ERR2221282.contigs.RAST.CDS.1672, ERR2221282.contigs.RAST.CDS.1050, ERR2221282.contigs.RAST.CDS.1051, ERR2221282.contigs.RAST.CDS.1038, ERR2221282.contigs.RAST.CDS.1039, ERR2221282.contigs.RAST.CDS.1673, ERR2221282.contigs.RAST.CDS.200, ERR2221282.contigs.RAST.CDS.1785, ERR2221282.contigs.RAST.CDS.1519, ERR2221282.contigs.RAST.CDS.1145, ERR2221282.contigs.RAST.CDS.584, ERR2221282.contigs.RAST.CDS.607, ERR2221282.contigs.RAST.CDS.499, ERR2221282.contigs.RAST.CDS.2333, ERR2221282.contigs.RAST.CDS.1143, ERR2221282.contigs.RAST.CDS.1144